A KEGG organism pathway
Organism: Parapusillimonas sp. JC17 (Prokaryotes > Bacteria > Betaproteobacteria > Parapusillimonas)
Genes are placed on KEGG's reference pathway by orthology. The organism may not use every step.
Only part of this genome's gene assignments is listed here.

Reactions:
- L-Tyrosine => L-Tyrosyl-tRNA(Tyr). ATP + L-Tyrosine + tRNA(Tyr) <=> AMP + Diphosphate + L-Tyrosyl-tRNA(Tyr) (R02918, EC 6.1.1.1). Catalysed by tyrosyl-tRNA synthetase: tyrS (ACSBPU_04015).
- L-Asparaginyl-tRNA(Asn) => L-Aspartyl-tRNA(Asn). L-Asparaginyl-tRNA(Asn) + L-Glutamate + Orthophosphate + ADP <=> L-Aspartyl-tRNA(Asn) + L-Glutamine + ATP + H2O (R04212, EC 6.3.5.6). Catalysed by aspartyl-tRNA(Asn)/glutamyl-tRNA(Gln) amidotransferase subunit B: gatB (ACSBPU_03615).
- Glutaminyl-tRNA => L-Glutamyl-tRNA(Gln). Glutaminyl-tRNA + L-Glutamate + Orthophosphate + ADP <=> L-Glutamyl-tRNA(Gln) + L-Glutamine + ATP + H2O (R03905, EC 6.3.5.7). Catalysed by aspartyl-tRNA(Asn)/glutamyl-tRNA(Gln) amidotransferase subunit B: gatB.
- Glycine => Glycyl-tRNA(Gly). ATP + Glycine + tRNA(Gly) <=> AMP + Diphosphate + Glycyl-tRNA(Gly) (R03654, EC 6.1.1.14). Catalysed by glycyl-tRNA synthetase alpha chain: glyQ (ACSBPU_05390).
- L-Leucine => L-Leucyl-tRNA. ATP + L-Leucine + tRNA(Leu) <=> AMP + Diphosphate + L-Leucyl-tRNA (R03657, EC 6.1.1.4). Catalysed by leucyl-tRNA synthetase: leuS (ACSBPU_07385).
- L-Lysine => L-Lysyl-tRNA. ATP + L-Lysine + tRNA(Lys) <=> AMP + Diphosphate + L-Lysyl-tRNA (R03658, EC 6.1.1.6). Catalysed by lysyl-tRNA synthetase, class II: lysS (ACSBPU_09595).
- L-Phenylalanine => L-Phenylalanyl-tRNA(Phe). ATP + L-Phenylalanine + tRNA(Phe) <=> AMP + Diphosphate + L-Phenylalanyl-tRNA(Phe) (R03660, EC 6.1.1.20). Catalysed by phenylalanyl-tRNA synthetase alpha chain: pheS (ACSBPU_11620).
- L-Threonine => L-Threonyl-tRNA(Thr). ATP + L-Threonine + tRNA(Thr) <=> AMP + Diphosphate + L-Threonyl-tRNA(Thr) (R03663, EC 6.1.1.3). Catalysed by threonyl-tRNA synthetase: thrS (ACSBPU_11695).
- L-Aspartate => L-Aspartyl-tRNA(Asp). tRNA(Asp) + L-Aspartate + ATP <=> L-Aspartyl-tRNA(Asp) + Diphosphate + AMP (R05577, EC 6.1.1.12). Catalysed by aspartyl-tRNA synthetase: aspS (ACSBPU_22010).
- L-Glutamate => L-Glutamyl-tRNA(Glu). tRNA(Glu) + L-Glutamate + ATP <=> L-Glutamyl-tRNA(Glu) + Diphosphate + AMP (R05578, EC 6.1.1.17). Catalysed by glutamyl-tRNA synthetase: gltX (ACSBPU_03935).

Name of this pathway: Aminoacyl-tRNA biosynthesis - Parapusillimonas sp. JC17
KEGG pathway pajc00970
Class: Genetic Information Processing > Translation
